Target: Ubr5
Organism: Mus musculus (translated from human by orthology)
Identifier: Q80TP3
Protein name: E3 ubiquitin-protein ligase UBR5

Regulation collected from pathway and interaction resources:
Phosphorylation at Ser1221 by Rps6ka1 [PhosphoSite]
Phosphorylation at Ser2476 by Rps6ka1 [PhosphoSite]